# DNA replication - Empedobacter stercoris
KEGG pathway este03030
Organism: Empedobacter stercoris (Prokaryotes > Bacteria > Bacteroidota > Empedobacter)
Derived from the reference map by orthology, which does not show that the pathway is active here.
Class: Genetic Information Processing > Replication and repair

## Genes
* HNV03_05260: 3'-5' exonuclease [K02342; EC 2.7.7.7]
* HNV03_05360: 3'-5' exonuclease [K02342; EC 2.7.7.7]
* HNV03_08270: DNA polymerase III subunit epsilon [K02342; EC 2.7.7.7]
* dnaE (HNV03_13340): DNA polymerase III subunit alpha [K02337; EC 2.7.7.7]
* dnaX (HNV03_09545): DNA polymerase III subunit gamma/tau [K02343; EC 2.7.7.7]
* HNV03_11650: DNA polymerase III subunit delta' [K02341; EC 2.7.7.7]
* holA (HNV03_03435): DNA polymerase III subunit delta [K02340; EC 2.7.7.7]
* dnaN (HNV03_09045): DNA polymerase III subunit beta [K02338; EC 2.7.7.7]
* dnaB (HNV03_02425): replicative DNA helicase [K02314; EC 5.6.2.3]
* HNV03_02205: DNA primase [K02316; EC 2.7.7.101]
* ssb (HNV03_07170): single-stranded DNA-binding protein [K03111]
* ssb (HNV03_11505): single-stranded DNA-binding protein [K03111]
* rnhA (HNV03_11230): ribonuclease HI [K03469; EC 3.1.26.4]
* HNV03_08445: ribonuclease HII [K03470; EC 3.1.26.4]
* polA (HNV03_09730): DNA polymerase I [K02335; EC 2.7.7.7]
* ligA (HNV03_05225): NAD-dependent DNA ligase LigA [K01972; EC 6.5.1.2]
